Organism: Lichenihabitans psoromatis PAMC 29148, genome GCF_004323635.1 (Alphaproteobacteria); 2 of 6 orthologous groups of one pathway present.

- PpsA, Phosphoenolpyruvate synthase/pyruvate phosphate dikinase (COG0574; EC 2.7.9.1;EC 2.7.9.2): EY713_RS15015 (WP_131116139.1, 892 aa)
  pyruvate + phosphate + ATP = phosphoenolpyruvate + AMP + diphosphate + H(+); pyruvate + ATP + H2O = phosphoenolpyruvate + AMP + phosphate + 2 H(+)
- SuhB, Archaeal fructose-1,6-bisphosphatase (COG0483; EC 3.1.3.11): EY713_RS01580 (WP_131113254.1, 264 aa), EY713_RS06975 (WP_131114175.1, 266 aa), EY713_RS07620 (WP_131114268.1, 607 aa), EY713_RS13870 (WP_131115752.1, 269 aa)
  beta-D-fructose 1,6-bisphosphate + H2O = beta-D-fructose 6-phosphate + phosphate
Not found in this genome: PckA (COG1866), PckG (COG1274), Fbp (COG0158), FbpC (COG3855)

Pathway or system: Gluconeogenesis.
